Exchange and demand reactions in Yarrowia lipolytica CLIB122
Subsystem of iYLI647 (YeastsModels), a genome-scale metabolic model of Yarrowia lipolytica CLIB122. It holds 1 reaction.

Boundary reactions, extracellular, enters the system: tre_c(e).